Isopentenyl diphosphate biosynthesis via mevalonate pathway in Halopenitus malekzadehii

Class: Isoprenoid biosynthesis. Proteins placed by automatic annotation (unreviewed entries).

Sub-pathway: isopentenyl diphosphate from (R)-mevalonate
Step 1 of 3: mevalonate kinase (EC 2.7.1.36). Genes: mvk (SAMN05192561_102309, A0A1H6IK42)
  (R)-mevalonate + ATP = (R)-5-phosphomevalonate + ADP + H(+) [RHEA:17065]
